Organism: Fusarium duplospermum. Proteins placed by automatic annotation (unreviewed entries).

Sub-pathway: phenylpyruvate from prephenate
Step 1 of 1: prephenate dehydratase (EC 4.2.1.51). Genes: CEP54_014363 (A0A428NWM6)
  prephenate + H(+) = 3-phenylpyruvate + CO2 + H2O [RHEA:21648]

Pathway: L-phenylalanine biosynthesis (amino-acid biosynthesis) in Fusarium duplospermum.
